MYBR1 targets
Arabidopsis thaliana, PlantRegMap

Transcription factor gene: AT5G67300

Targets from ChIP-seq or literature (1100):
AT1G71760, AT1G68260, URE, AT1G78895, AUG5, AT1G62030, AT1G74120, AT4G24200, AT3G07150, VPS45, PDE337, PRA1.A2, FDM5, AT1G11630, LEA4-5, AT2G44940, PGP1, UVH3, CR4, ROPGEF6, AT1G17620, AT2G12462, AT2G39270, AT4G35985, AT5G45730,
ATHM2, RABA4a, ILL3, AT4G24700, AT2G38740, PFC1, AT3G28200, AT3G48540, WDR5b, SPS3F, JAZ4, LHY, AT5G58090, AT2G44640, AT1G06650, AT2G30720, FBP7, AT5G08450, AT1G62914, AT5G53080, CSTF77, AT3G24670, AT5G41270, PTR6, AT1G33500,
AT1G53540, AT4G36390, DIT2.1, AT5G65220, ERO1, MIR859, AT3G08520, STL2P, AT1G48315, AT3G03456, DMC1, AT5G38550, AT2G22100, AT5G14360, P58IPK, AT2G42110, AT1G45170, AT1G50110, MORF4, AT5G23340, AT5G08565, AT5G63440, SUR1, AT4G02800, PTAC18,
AT1G30660, AT2G44200, RING1, RBL, EDE1, AT3G05180, AT4G08310, AT5G24100, AT2G42310, HERK1, AT3G58610, ALIS5, AT1G17850, AT5G17070, AT5G01470, AT5G45020, DJ1A, AT5G61950, AT1G66780, AT4G16680, AT2G42485, AT1G22403, BGLU9, FNR1, PAD2,
EDA41, AT1G56085, ATMPK8, AT4G17470, AT1G18980, AT5G43030, AT5G06865, AT2G20100, ATXR6, AT2G23300, KIWI, AT3G12870, AT3G55940, AT5G09445, CDL1, AT4G21500, AT5G12010, DGK1, CYP76G1, VPS20.1, UGT71B8, ECT6, AT1G70600, ABCB26, emb2004,
MIR405a, FAC19, AT3G49550, AT3G51890, MSRB9, KAT2, RANGAP1, AT2G31560, LUL3, TSO2, AT1G12160, AT2G31580, PIFI, AT5G08060, PIF7, ESP, AT3G55580, WRKY54, AT5G53880, AT2G43850, AT5G08050, AT5G19870, NF-YC2, AT4G03380, AT5G65900,
AT2G17580, AT3G26720, AT2G47970, GAD5, 4CL3, AT2G44630, AT1G80910, HYR1, AT1G09995, FD1, AT1G17860, SLP1, ADG1, AT3G60060, AT3G62630, ATSAC1B, HSL1, TBP2, AT5G05370, AT4G15840, AT2G40860, Tic20-IV, RPN5B, AT1G35180, AT5G22608,
AT1G19750, MIR156f, EIN2, AT1G51310, ABP1, AT5G19950, AT3G17640, JAC1, NUB1, AT4G30170, AT3G45710, TOM3, LTI78, CHY1, AT3G51280, AT5G37470, AT5G20810, AT4G17390, UBC35, TPR2, AT5G54062, AT5G10820, AT2G14460, AT3G51390, HEMC,
HPR3, AT1G18745, CIB1, AT3G53640, AT3G03370, AT4G30680, AT4G14805, AT2G02630, SWI3C, LSM1B, AT3G07590, PDIL1-1, AT1G71530, AT1G08050, UGT71C3, AT1G31410, AT5G63640, AT2G46200, AT1G71420, AT5G50970, SPHK2, AT4G19010, AT1G05440, ZF3, RPS1,
BAM1, AT5G14980, AT1G05650, CSY3, OPT1, AT1G62760, ADR1-L1, AT1G21500, RTL1, AT2G26780, CAND1, APC8, SQP2, GAT1_2.1, DDL, RBL6, AT2G33510, ABCG11, AT1G31750, AT4G14730, AT3G49270, AT3G06180, AN, RIP1, RBP45B,
AT3G16700, CDT1, AT1G07560, AT4G28652, AT1G04970, DEG7, AT4G31240, AT5G58100, AT4G19180, AT3G13420, AT5G60610, GFAT, WRKY13, AT4G22380, AT5G19800, SDG40, AT1G51670, AT3G01930, AT5G27890, AT1G04300, MSRA5, AT3G18640, AT5G15060, AT4G39955, AT2G43235,
ELF4, AT4G17180, TOC132, AT3G11560, MYB305, AT4G14330, AT5G21222, IQD19, AT1G29465, AT5G39670, AT3G03920, CEF, PDC2, AT3G27540, AT4G32530, AT1G78020, AT4G37280, AT1G28570, AT5G36925, RALF23, AT1G05120, AT1G63400, AT4G16444, IAMT1, AT3G07000,
AT3G24230, AT3G45660, AT5G01420, AT1G14330, ABI2, AT4G22440, AT-HSFA7B, BIA1, AT5G63480, AT1G75880, AT5G02870, AT1G20770, AT5G37350, AT1G64255, AT2G19930, HAB2, CI51, RRP45a, AT4G03100, AT3G22670, AT3G14580, AT1G03030, ATDUF1, AT4G01810, SYP41,
AT1G74130, TRM31, AT1G20515, AT3G18510, CDI, AT2G41710, THFS, ABCG43, IAA6, AT1G56165, RALFL6, CLPB3, PBD1, AT2G38823, AT2G41990, VHP2;2, CFM2, AT1G18415, AT5G03350, AT3G04490, AT5G11750, PIP2;4, LEJ2, AT4G11000, AT5G04270,
AT2G43240, AT3G01740, GA2OX4, AT4G28070, CMT2, AT3G60440, CYP705A22, AT1G68680, AT3G01710, GR, AT1G08315, AOP1, AT2G38160, bHLH34, AT5G16220, AT4G18460, HOS3-1, AT3G44610, FUG1, AT5G63135, AT1G09130, AT3G09060, AT4G25719, RPS5, AT2G01720,
AT4G09520, AT3G07530, CLASP, LHB1B2, AT1G16100, AT2G22610, RBCS2B, TRANS11, CAB2, CSY2, COG0212, GSTU11, RNL, AT2G24130, AT5G24010, AT5G39580, FES1, AT3G57710, UBP14, AT1G15290, AT1G27050, AT4G00840, AT4G39130, AT1G35220, AT4G31980,
DEG14, MIPS2, AT5G06570, AXS2, BZIP49, AT5G56220, AT4G26230, AT1G35250, AT2G25260, AT1G53163, AT3G57060, AT4G26483, AT2G17540, AT3G19630, AT1G34640, PMP22, AT2G25590, AT3G02270, AT2G24290, PTL, AT4G26370, AT5G42655, AT3G24190, AT3G07565, CDPK19,
AT1G72855, NSL1, AT4G32350, AT1G21580, AT4G22940, AT1G27330, APO3, AT1G67540, AT1G45231, CPK28, AT4G23960, OPCL1, AT4G16765, SQP1, AT3G44510, MEF8S, AT1G27020, AT5G24810, AT1G18940, YUC2, AT1G28760, AL5, AT4G26488, AT1G20320, AT3G57720,
PTAC17, AT1G15760, AT1G63390, PORA, AT3G15358, RAX2, AT2G35040, AT5G21950, BEE3, AT5G36960, AT5G23920, AT3G54750, AT2G02160, SDP1-LIKE, AGL94, RECQI1, AT1G11410, AT3G51650, RPL9, VCS, EMB3012, AT2G34610, TOP3A, ATGP4, PnsL4,
AT1G15165, DBE1, BRCA2B, UNE18, PROPEP2, AT1G10417, WRKY53, ESE3, CYP706A7, APG5, PSL4, AT5G45275, AT3G03130, AT3G13480, AT1G65080, FIB1, AT4G15240, AT2G35840, AT1G16210, PCS1, CRK11, AT3G62380, GIF3, UGT74B1, AT1G03520,
AAC3, BGAL17, AT2G36500, AT3G06880, ALC, AT1G76740, SDG4, AT1G11670, AT2G46290, AT5G06280, AT5G24155, AT4G25550, AT4G29690, UBP19, CRR2, AT3G15290, RPT2b, AT4G14320, RGD3, AT1G52600, AT4G21310, AT2G38640, AT1G29420, PGLP2, HAC1,
AT1G10320, AT3G09470, CS26, HMG, PDF1.2, MAP2A, PHT3;1, AMT1;1, AT5G05435, AT3G01435, BHLH101, AT5G45720, AT2G38920, MSH3, KT1, AT5G08460, AT3G26550, AT5G16090, AT2G03980, NFXL2, FTSH1, AT5G10350, AT4G04480, AT1G27480, AT5G22730,
AT4G27850, AT3G22415, AT1G71110, AT5G14011, ERF3, AT4G21020, NDR1, LUT2, AT1G34418, AT1G75140, AT4G38010, LCL1, AT2G19385, AT1G33811, AT1G72270, AT3G12350, AT1G34040, DGD2, AT5G44390, KCS6, AT1G10330, AT2G38450, ACL, AT3G50190, AT3G02630,
AT5G65960, SUVR4, AT1G60160, AT1G52200, HAB1, AT1G44820, AT1G12211, CYCB3;1, MKS1, AT3G11930, SEP1, AT4G01920, AT2G39280, AT5G20120, AT2G37700, AT3G55780, TOM7-2, AT1G72570, AT4G11670, AT1G25240, AT4G37110, NTRC, TERT, AT3G62240, AT5G23950,
AT1G27000, ATHXK4, AT3G58600, AT3G21320, RACK1B_AT, SDH1-1, AT1G13310, AT4G26190, AT5G66070, ABI1, AT1G23201, SLD2, CHLI2, SAR1, AT2G24860, AT1G58037, AT3G13680, AT1G15885, AT2G40650, AT3G45730, AT5G52750, ARP4, AT2G19130, AT3G26950, AT3G52220,
AT1G01500, AT5G19875, AT5G41620, AT4G39795, AT5G08580, NSN1, AT4G11860, BGLU11, AT1G07660, KINESIN-12B, RHF1A, AT2G44700, AT4G29000, AVA-P1, AT2G45030, RPB5E, ZF1, GAPCP-2, AGL65, CNBT1, AT1G02110, MIR396b, EIF3E, ABO1, AT1G05370,
AT5G38890, NAC074, AT1G52590, RBL5, PP7, AT3G48275, AT4G36635, AT1G23450, AT4G34950, AT2G32200, CYP707A1, AT3G11773, AT5G20660, AT5G44320, AT3G58180, EMB2754, RPI2, AT2G42975, AT2G45060, AT2G03550, AT2G36350, AT3G05130, LCV3, AT1G04590, AT2G45520,
LCB2, GLE1, AT4G02620, MSL3, MDHAR, ARK2, AT3G08990, CFIM-25, AT3G48660, AT3G09320, AT3G13175, AT2G36895, AT1G52180, AT2G04100, OTP86, ALIS1, AT2G36940, AT3G49725, RDR6, AT2G01810, AT4G33770, AT1G03400, AT4G11190, AT2G01260, AT2G35155,
ICK5, AT1G20816, MLP165, AT5G06430, AT1G27350, AT1G80130, AT1G01150, AT3G61010, TPPE, DiT1, AT1G78910, U3D, AT2G32170, AT3G25805, SDH5, AT5G57760, SCAB1, FdC2, AT2G37310, AT3G03240, AT2G25355, AT1G32780, AT3G27884, ZIFL1, AGP41,
AT2G43990, AT4G05460, AT5G33300, AT5G19570, CYCA1;1, AT3G49410, AT2G42750, WAKL6, ZFP10, QUL1, RALFL4, AT4G19985, AT5G35930, GRF7, ATSERAT3;1, CYP86A4, emb1345, AT4G17245, AT5G10745, AT2G23370, AT1G60970, AT3G25855, CDKB2;2, AT1G45010, AT1G56345,
UF3GT, GRP23, AT5G19440, NdhU, PUB14, AT1G19170, WAKL2, AT3G47250, AT2G19650, AT5G61940, AT5G18760, AT1G71430, AT5G51790, TRP1, AT2G19940, AT5G66490, AT1G21070, FCLY, BRS1, AT4G33400, AT1G72250, CYC1BAT, AT2G28600, AT2G42780, CSLD5,
AT4G14230, PGIP2, AT3G09630, FAD5, P40, AT2G18340, AT4G10500, AT1G72100, AT5G42880, AT3G29580, ADK1, ENO1, EMB3141, AT5G46150, AT2G01330, ATK1, AT4G39380, AT1G44830, AT5G01030, AT3G04130, AT3G62590, AT3G57420, FIP1, AT5G53990, AT5G40400,
AT3G12430, MYB59, GA3OX1, INO80, CCL, AT1G32690, AT4G02090, SPPL1, MTO2, AT4G01760, AT2G02050, AT3G60050, AT5G53740, AT4G17540, AT5G06220, GER2, FRO1, AT1G63290, AT4G09580, AT4G33540, Pol{lambda}, AT1G05840, AT5G05200, SGR4, AT1G55140,
RTFL13, UGT74F2, MKK5, SMZ, GSTU18, AT1G49470, emb1473, AT5G35110, AT1G15840, AT3G57110, AT4G26480, AT4G36140, AO1, AT3G04230, APL4, SYP42, ATFP8, AT3G07110, AT5G60310, PUT1, AT2G18210, SAMC1, TIP2;2, AT5G60940, AT2G46300,
AT2G22482, MEE29, AT1G67190, AT5G04500, AT1G29025, AT3G27809, AT2G45530, AT1G35350, AT2G45870, ATG10, PP2CA, AT4G03260, AT4G34810, MTHSC70-2, AT3G54120, AT3G53890, TMM, ASE1, FAMT, AT3G04360, RPS2, AT2G16630, AT1G29550, WRKY26, GulLO2,
ST4B, AT3G02640, AT1G20490, AT1G10690, RHON1, ARP4A, AT4G31740, DFB, AT3G57100, AT1G44160, AT4G31330, TT5, AT1G71780, RPL12-A, AT2G47090, MGT1, POR C, AT3G63360, EXO70B2, AT2G34355, AT5G19540, AT3G55240, AT4G21213, AT3G48140, AGP26,
APD2, AT4G29400, AT4G28790, SAC9, 2-Cys Prx B, AT2G43090, AT3G12170, AT5G42510, SEC3A, GRX480, AT5G52930, AT4G31248, AT4G01870, ATHSP22.0, AT3G17680, AT2G42490, MLP329, AT5G53830, PSBQ-2, BIL4, AT3G62470, TBP1, AT2G17140, IMPA-9, AT5G16860,
AT1G74330, AT5G48290, ARP6, GEX2, TES, AT1G13780, AT1G33480, EXO70B1, AT4G02030, CYCD5;1, UBQ5, MCM3, AT1G67105, AT4G31490, AT5G56730, AT5G07090, AT3G48450, GRP5, AT1G48440, CYP705A19, AT4G29100, AT4G09060, AT3G60897, AT5G02570, AT3G61700,
CYP702A6, AT1G09150, AAO2, AT5G67490, AT4G13780, emb1974, YLMG2, CXIP1, AT5G58640, DCI1, MYB25, AT3G12830, AT1G49610, MOT1, GBSS1, AT3G29000, AT1G33350, AT2G33847, AT4G02200, AT1G36622, XTH17, AT5G26200, CXE13, DUR, IRE1A,
AT5G38700, AT2G30945, COR15B, AT3G62360, SCPL27, AT3G02530, RBL7, AT1G01640, AT2G42720, AT1G78995, AT1G11785, ACBP1, AT1G10490, LWD2, AT5G66090, AT1G76220, POLA2, AT2G20142, GXMT1, MAML-4, AT1G76940, AT5G50890, AT2G16870, RPF1, UKL5,
AT1G73750, ELF5A-3, AT2G21530, AT1G12150, AT2G15630, AT5G54030, AT5G11980, AT3G14380, CYP721A1, AT1G27420, ARPC3, AT2G17670, CYP705A9, AT4G29110, AT5G66005, AT3G47000, AOAT2, AT5G19730, AT5G04610, AT1G28160, AT1G07860, UTR6, AT4G36105, AT5G20060, AT2G44710,
AT3G44190, AGL8, AT3G63270, SAUL1, AT1G04425, AT4G29390, AT4G35987, iqd8, TUB9, AT1G59960, AT5G03970, AT5G16640, SDH1-2, AT5G44570, AT1G72850, RPL12-C, NAGS1, ERF38, AT3G47210, PDE320, AT3G46880, AT1G13810, AT1G02420, AT2G26380, KMS2,
AT2G35050, AT3G53650, AT1G15280, LAZ1, AT2G19350, PRA1.A3, CHR18, ftsh9, AT1G61750, AT1G56540, AT5G17590, AT3G15357, AT5G05990, LBD29, CW9, DAR6, ARO4, AT2G33350, AT1G77405, STT3A, SQN, AT1G26640, LACS8, AT4G26255, AT5G54970,
AT4G34540, AT1G76570, AT3G22570, RHL1, AT1G07500, MS3, AT4G10370, KEA1, AT5G44910, AT5G55370, AT3G54510, AT5G36920, BRCA2(IV), AT4G13500, ADA2B, BSM, AT2G35640, GAMMA-H2AX, LARP1b, AT5G16210, AT1G45015, AT5G15802, AT1G78480, BIP1, RRTF1
